L-histidine biosynthesis in Flavobacterium dankookense

Class: Amino-acid biosynthesis. Proteins placed by automatic annotation (unreviewed entries).

Sub-pathway: L-histidine from 5-phospho-alpha-D-ribose 1-diphosphate
Step 1 of 9: ATP phosphoribosyltransferase (EC 2.4.2.17). Genes: hisG (BC748_0876, A0A4R6QB79)
  1-(5-phospho-beta-D-ribosyl)-ATP + diphosphate = 5-phospho-alpha-D-ribose 1-diphosphate + ATP [RHEA:18473]
Step 3 of 9: phosphoribosyl-AMP cyclohydrolase (EC 3.5.4.19); phosphoribosyl-ATP diphosphatase (EC 3.6.1.31). Genes: hisI (BC748_0869, A0A4R6QBY6)
  1-(5-phospho-beta-D-ribosyl)-5'-AMP + H2O = 1-(5-phospho-beta-D-ribosyl)-5-[(5-phospho-beta-D-ribosylamino)methylideneamino]imidazole-4-carboxamide [RHEA:20049]
  1-(5-phospho-beta-D-ribosyl)-ATP + H2O = 1-(5-phospho-beta-D-ribosyl)-5'-AMP + diphosphate + H(+) [RHEA:22828]
Step 4 of 9: 1-(5-phosphoribosyl)-5-[(5-phosphoribosylamino)methylideneamino]imidazole-4-carboxamide isomerase (EC 5.3.1.16). Genes: hisA (BC748_0871, A0A4R6QDF6)
  1-(5-phospho-beta-D-ribosyl)-5-[(5-phospho-beta-D-ribosylamino)methylideneamino]imidazole-4-carboxamide = 5-[(5-phospho-1-deoxy-D-ribulos-1-ylimino)methylamino]-1-(5-phospho-beta-D-ribosyl)imidazole-4-carboxamide [RHEA:15469]
Step 5 of 9: imidazole glycerol-phosphate synthase (EC 4.3.2.10). Genes: hisF (BC748_0870, A0A4V3CSA4)
  5-[(5-phospho-1-deoxy-D-ribulos-1-ylimino)methylamino]-1-(5-phospho-beta-D-ribosyl)imidazole-4-carboxamide + L-glutamine = D-erythro-1-(imidazol-4-yl)glycerol 3-phosphate + 5-amino-1-(5-phospho-beta-D-ribosyl)imidazole-4-carboxamide + L-glutamate + H(+) [RHEA:24793]
Step 5 of 9: imidazole glycerol-phosphate synthase (EC 4.3.2.10); glutaminase (EC 3.5.1.2). Genes: hisH (BC748_0872, A0A4R6QB50)
  5-[(5-phospho-1-deoxy-D-ribulos-1-ylimino)methylamino]-1-(5-phospho-beta-D-ribosyl)imidazole-4-carboxamide + L-glutamine = D-erythro-1-(imidazol-4-yl)glycerol 3-phosphate + 5-amino-1-(5-phospho-beta-D-ribosyl)imidazole-4-carboxamide + L-glutamate + H(+) [RHEA:24793]
  L-glutamine + H2O = L-glutamate + NH4(+) [RHEA:15889]
Step 6 of 9: imidazoleglycerol-phosphate dehydratase (EC 4.2.1.19); histidinol-phosphatase (EC 3.1.3.15). Genes: hisB (BC748_0873, A0A4R6QC67)
  D-erythro-1-(imidazol-4-yl)glycerol 3-phosphate = 3-(imidazol-4-yl)-2-oxopropyl phosphate + H2O [RHEA:11040]
  L-histidinol phosphate + H2O = L-histidinol + phosphate [RHEA:14465]
Step 7 of 9: histidinol-phosphate transaminase (EC 2.6.1.9). Genes: hisC (BC748_0874, A0A4R6QD68)
  L-histidinol phosphate + 2-oxoglutarate = 3-(imidazol-4-yl)-2-oxopropyl phosphate + L-glutamate [RHEA:23744]
Step 9 of 9: histidinol dehydrogenase (EC 1.1.1.23). Genes: hisD (BC748_0875, A0A4R6QCM4)
  L-histidinol + 2 NAD(+) + H2O = L-histidine + 2 NADH + 3 H(+) [RHEA:20641]
